Organism: Coffea canephora
Source: MapMan bin assignment (PLAZA 5.0)

Genes assigned to this bin (4):
Cc00_g27460, Cc00_g28470, Cc00_g31680, Cc02_g28770

MapMan bin: Carbohydrate metabolism > nucleotide sugar biosynthesis > UDP-N-acetylglucosamine biosynthesis > de novo biosynthesis > glutamine:fructose-6-phosphate amidotransferase
Identifier: 3.13.9.1.1
Parent bin: Carbohydrate metabolism > nucleotide sugar biosynthesis > UDP-N-acetylglucosamine biosynthesis > de novo biosynthesis
